S-adenosyl-L-methionine biosynthesis in Porphyromonas macacae

Class: Amino-acid biosynthesis. Proteins placed by automatic annotation (unreviewed entries).

Sub-pathway: S-adenosyl-L-methionine from L-methionine
Step 1 of 1: methionine adenosyltransferase (EC 2.5.1.6). Genes: metK (HQ47_10555, A0A0A2E457)
  L-methionine + ATP + H2O = S-adenosyl-L-methionine + phosphate + diphosphate [RHEA:21080]
